Organism: Danio rerio

Inferred computationally, by protein orthology, from the curated human pathway; names of forms and residue numbers follow that pathway's proteins.

Steps, following the curated links (steps without a link are placed after those that make their inputs):

Step 1. ethanol + NAD+ => acetaldehyde + NADH + H+
Equation: EtOH + NAD => NADH + CH3CHO + H+
Takes place in: cytosol
Catalyst: alcohol dehydrogenase complex, alcohol dehydrogenase (NAD+) activity (EC 1.1.1.1)
Where:
  EtOH = ethanol
  CH3CHO = acetaldehyde
  alcohol dehydrogenase complex = any of ADH1A:2Zn2+ dimer, alcohol dehydrogenase 1 (class I), alpha/beta dimer, ADH4:2Zn2+ dimer, alcohol dehydrogenase 6 (class V) complex, ADH7:2Zn2+ dimer
  ADH1A:2Zn2+ dimer = complex of 2 Homologues of ADH1A, 4 Zn2+
  Homologues of ADH1A = any of adh5(2-375), adh8a(2-375), adh8b(2-375)
  alcohol dehydrogenase 1 (class I), alpha/beta dimer = complex of 2 Homologues of ADH1A, 2 Zn2+
  ADH4:2Zn2+ dimer = complex of 2 Homologues of ADH4, 4 Zn2+
  Homologues of ADH4 = any of adh5(1-380), adh8a(1-380), adh8b(1-380)
  alcohol dehydrogenase 6 (class V) complex = complex of Homologues of ADH6, Zn2+
  Homologues of ADH6 = any of adh5(1-368), adh8a(1-368), adh8b(1-368)
  ADH7:2Zn2+ dimer = complex of 4 Zn2+, 2 Homologues of ADH7
  Homologues of ADH7 = any of adh5(1-386), adh8a(1-386), adh8b(1-386)
PMID: 4748759, 427099, 9982, 270680, 8074657, 4504607, 10441588, 6395883, 1985938, 1755855, 10697413

Step 2. acetaldehyde + NAD+ => acetate + NADH + H+ [mitochondrial]
Equation: CH3CHO + NAD + H2O => H+ + CH3COO- + NADH
Takes place in: mitochondrial matrix
Catalyst: ALDH2 tetramer, aldehyde dehydrogenase (NAD+) activity (EC 1.2.1.3)
Where:
  CH3COO- = acetate
  ALDH2 tetramer = complex of 4 aldh2.2
PMID: 4065146, 10631996, 18196
Leads to: step 3

Step 3. acetate + CoA + ATP => acetyl-CoA + AMP + pyrophosphate [mitochondrial]
Equation: ATP + CH3COO- + CoA => PPi + Ac-CoA + AMP
Takes place in: mitochondrial matrix
Catalyst: ACSS1, acetyl-CoA synthetase activity (EC 6.2.1.1)
Where:
  CoA = coenzyme A(4-)
  Ac-CoA = acetyl-CoA(4-)
PMID: 16788062

Step 4. ALDH1B1 tetramer oxidises CH3CHO to CH3COOH
Equation: CH3CHO + NAD + H2O => H+ + CH3COO- + NADH
Takes place in: mitochondrial matrix
Catalyst: ALDH1B1 tetramer, aldehyde dehydrogenase (NAD+) activity (EC 1.2.1.3)
Where:
  ALDH1B1 tetramer = complex of 4 Homologues of ALDH1B1
  Homologues of ALDH1B1 = any of aldh2.2, aldh2.1
PMID: 20616185

Step 5. acetate + CoA + ATP => acetyl-CoA + AMP + pyrophosphate [cytosolic]
Equation: CH3COO- + CoA-SH + ATP => AMP + PPi + Ac-CoA
Takes place in: cytosol
Catalyst: ACSS2, acetyl-CoA synthetase activity (EC 6.2.1.1)
Where:
  CoA-SH = coenzyme A(4-)
PMID: 10843999
Leads on, in another pathway, to: PPA1 hydrolyzes pyrophosphate to orthophosphate

Step 6. ADH5 oxidises S-HMGSH to S-FGSH
Equation: S-HMGSH + NAD => NADH + S-FGSH + H+
Takes place in: cytosol
Catalyst: ADH5:2xZn2+ dimer, S-(hydroxymethyl)glutathione dehydrogenase [NAD(P)+] activity (EC 1.1.1.284)
Where:
  S-HMGSH = S-(hydroxymethyl)glutathione
  S-FGSH = S-formylglutathione
  ADH5:2xZn2+ dimer = complex of 2 ADH5:2xZn2+
  ADH5:2xZn2+ = complex of 2 Zn2+, ADH5
PMID: 3365377, 3278908

Participating genes (7): acss1, acss2, adh5, adh8a, adh8b, aldh2.1, aldh2.2

Name of the pathway: Ethanol oxidation
Reactome R-DRE-71384; GO: ethanol catabolic process (GO:0006068)

Part of: Phase I - Functionalization of compounds

PMID: 2729894, 3893466, 9982, 18110463, 10441588, 224930, 17567461